Organism: Hyella patelloides LEGE 07179. Proteins placed by automatic annotation (unreviewed entries).

Sub-pathway: D-glyceraldehyde 3-phosphate and acetaldehyde from 2-deoxy-alpha-D-ribose 1-phosphate
Step 2 of 2: deoxyribose-phosphate aldolase (EC 4.1.2.4). Genes: deoC (H1P_1490005, A0A563VLY5)
  2-deoxy-D-ribose 5-phosphate = D-glyceraldehyde 3-phosphate + acetaldehyde [RHEA:12821]

Pathway: 2-deoxy-D-ribose 1-phosphate degradation (carbohydrate degradation) in Hyella patelloides LEGE 07179.
